1611836.4 (emmamglass/ProbioticsAndWomensHealth): Nicotinate and nicotinamide metabolism
Organism: Staphylococcus pragensis
15 reactions and 17 genes.
The model file names no subsystems; reactions are grouped by the subsystem or pathway that their identifiers have in BiGG, VMH, KEGG or MetaCyc, so a group may be only a fragment of its pathway.
Gene identifiers with a prefix, such as cug:C1N91_03625, appear to be sequence matches in KEGG and can belong to other species.

1. NAD diphosphatase, EC 3.6.1.22, 3.6.1.9
   H2O + NAD -> AMP + 2 H+ + Nicotinamide ribonucleotide  (cytosol)
   Genes: cug:C1N91_03625

2. Nicotinamide ribonucleotide phosphohydrolase, EC 3.1.3.5
   Nicotinamide ribonucleotide + H2O <-> N-Ribosylnicotinamide + Phosphate  (cytosol)
   Genes: cpip:CJF12_05395 or sdp:NCTC12225_02140 or bpus:UP12_04735

3. N-ribosylnicotinamide ribohydrolase, EC 3.2.2.-, 3.2.2.1
   H2O + N-Ribosylnicotinamide -> beta-D-Ribofuranose + H+ + Nicotinamide  (cytosol)
   Genes: ppe:PEPE_0161 or sha:SH0769

4. Nicotinamidase, EC 3.5.1.19, 3.5.1.4
   Nicotinamide + H2O <-> Niacin + NH3  (cytosol)
   Genes: tep:TepRe1_1603

5. Nicotinate Phosphoribosyltransferase, EC 2.4.2.11
   PPi + Nicotinate ribonucleotide <-> PRPP + Niacin  (cytosol)
   Genes: shh:ShL2_00927 or aaxa:NCTC10138_01451

6. Nicotinate D-ribonucleoside:orthophosphate ribosyltransferase, EC 2.4.2.1
   Nicotinate D-ribonucleoside + Phosphate <-> H+ + Niacin + Ribose 1-phosphate  (cytosol)
   Genes: scap:AYP1020_1328

7. N-Ribosylnicotinamide:orthophosphate ribosyltransferase, EC 2.4.2.1
   Phosphate + N-Ribosylnicotinamide <-> H+ + Nicotinamide + Ribose 1-phosphate  (cytosol)
   Genes: scap:AYP1020_1328

8. ATP:N-ribosylnicotinamide 5'-phosphotransferase, EC 2.7.1.22
   ATP + N-Ribosylnicotinamide <-> ADP + H+ + Nicotinamide ribonucleotide  (cytosol)
   Genes: smf:Smon_0517

9. Atp:Nicotinamide-Nucleotide Adenylyltransferase, Nucleus, EC 2.7.7.1, 2.7.7.18
   ATP + Nicotinamide ribonucleotide <-> NAD + PPi  (cytosol)
   Genes: clt:CM240_1495 or smf:Smon_0517 or sha:SH1321 or mul:MUL_3692

10. Nicotinamide-D-ribonucleotide amidohydrolase, EC 3.5.1.42
   H2O + Nicotinamide ribonucleotide <-> NH3 + Nicotinate ribonucleotide  (cytosol)
   Genes: shh:ShL2_01563

11. Nicotinate D-ribonucleotide phosphohydrolase, EC 3.1.3.5
   Nicotinate ribonucleotide + H2O -> Nicotinate D-ribonucleoside + Phosphate  (cytosol)
   Genes: cpip:CJF12_05395 or sdp:NCTC12225_02140 or bpus:UP12_04735

12. Atp:Nicotinamide-Nucleotide Adenylyltransferase, Nucleus, EC 2.7.7.1, 2.7.7.18
   ATP + Nicotinate ribonucleotide -> Deamido-NAD + PPi  (cytosol)
   Genes: clt:CM240_1495 or smf:Smon_0517 or sha:SH1321 or mul:MUL_3692

13. Nad(+) Synthetase, EC 6.3.1.5, 6.3.5.1
   ATP + NH3 + Deamido-NAD -> NAD + PPi + AMP + 2 H+  (cytosol)
   Genes: scap:AYP1020_1189

14. Deamino-NAD+ nucleotidohydrolase, EC 3.6.1.22, 3.6.1.9
   H2O + Deamido-NAD <-> AMP + 2 H+ + Nicotinate ribonucleotide  (cytosol)
   Genes: cug:C1N91_03625

15. Rxnbwi-19.X, EC 2.7.1.23
   ATP + NAD <-> NADP + ADP + H+  (cytosol)
   Genes: ser:SERP0587

Genes: cpip:CJF12_05395, sdp:NCTC12225_02140, bpus:UP12_04735, clt:CM240_1495, smf:Smon_0517, sha:SH1321, mul:MUL_3692, tep:TepRe1_1603, shh:ShL2_01563, ppe:PEPE_0161, sha:SH0769, shh:ShL2_00927, aaxa:NCTC10138_01451, scap:AYP1020_1189, cug:C1N91_03625, scap:AYP1020_1328, ser:SERP0587